# Carbohydrate metabolism > nucleotide sugar biosynthesis > UDP-N-acetylglucosamine biosynthesis > de novo biosynthesis > glutamine:fructose-6-phosphate amidotransferase

Organism: Utricularia gibba
Source: MapMan bin assignment (PLAZA 5.0)

Genes assigned to this bin (1):
- unitig_0.g1393

Identifier: 3.13.9.1.1
Parent bin: Carbohydrate metabolism > nucleotide sugar biosynthesis > UDP-N-acetylglucosamine biosynthesis > de novo biosynthesis
